(S)-allantoin degradation in Motiliproteus coralliicola

Class: Nitrogen metabolism. Proteins placed by automatic annotation (unreviewed entries).

Sub-pathway: (S)-ureidoglycolate from allantoate (aminidohydrolase route)
Step 1 of 1: allantoicase (EC 3.5.3.4). Genes: alc (DV711_09905, A0A369WQM7)
  allantoate + H2O = (S)-ureidoglycolate + urea [RHEA:11016]

Not placed at a step:
Member: ureidoglycolate lyase (EC 4.3.2.3). Genes: allA (DV711_09900, A0A369WTP0)
  (S)-ureidoglycolate = urea + glyoxylate [RHEA:11304]
